One subsystem of AGORA2 Barnesiella intestinihominis ERR1204051, a genome-scale metabolic model of Barnesiella intestinihominis ERR1204051, version 2.01: 7 reactions and 7 genes.

1. aldehyde dehydrogenase (aminoacetaldehyde, nad[c]), EC 1.2.1.3
   Aminoacetaldehyde + H2O + NAD+ <-> Glycine + 2 H+ + NADH  (cytosol)
   Genes: ERR1204051.contigs.RAST.CDS.2857

2. acetate kinase, EC 2.7.2.1
   Acetate + ATP <-> Acetyl phosphate + ADP  (cytosol)
   Genes: ERR1204051.contigs.RAST.CDS.1073

3. phosphotransacetylase, EC 2.3.1.8
   Acetyl-CoA + phosphate <-> Acetyl phosphate + CoA  (cytosol)
   Genes: ERR1204051.contigs.RAST.CDS.1072

4. Malic Enzyme (NADP), EC 1.1.1.40
   L-malate + NADP+ -> CO2 + NADPH + Pyruvate  (cytosol)
   Genes: ERR1204051.contigs.RAST.CDS.1794

5. Pyruvate-flavodoxin oxidoreductase (EC 1.2.7.-), EC 1.2.7.1
   Acetyl-CoA + CO2 + Reduced ferredoxin <-> CoA + Oxidized ferredoxin + H+ + Pyruvate  (cytosol)
   Genes: ERR1204051.contigs.RAST.CDS.462

6. Methylglyoxal Synthase, EC 4.2.3.3
   Dihydroxyacetone phosphate -> methylglyoxal + phosphate  (cytosol)
   Genes: ERR1204051.contigs.RAST.CDS.751

7. Lactoylglutathione Lyase, EC 4.4.1.5
   Reduced glutathione + methylglyoxal -> (R)-S-lactoylglutathionate(1-)  (cytosol)
   Genes: ERR1204051.contigs.RAST.CDS.2289

Subsystem: Pyruvate metabolism